Phosphotransferase system (PTS) - Rothia kristinae
KEGG pathway rkr02060
Organism: Rothia kristinae (Prokaryotes > Bacteria > Actinomycetota > Rothia)
The steps and any description are KEGG's general ones. This genome's genes are matched to them by orthology.
Class: Environmental Information Processing > Membrane transport

Interactions and regulation (reference wiring, genes placed by orthology)
- ptsP activates I6G21_06100 [ptsH] by phosphorylation.
- I6G21_06100 [ptsH] activates I6G21_04320 [crr], I6G21_01495 [scrA], I6G21_02885 [bglF]/I6G21_05285 [bglF], the complex of manZ + I6G21_04410 [manY] + I6G21_04415 [manX] and the complex of I6G21_04595 [ulaA] + I6G21_04600 [ulaC] by phosphorylation.
- I6G21_04320 [crr] is linked to D-Glucose 6-phosphate (relation type not given).
- The complex of manZ + I6G21_04410 [manY] + I6G21_04415 [manX] is linked to D-Mannose 6-phosphate (relation type not given).
- I6G21_04320 [crr] is linked to Maltose 6'-phosphate/D-Glucose 6-phosphate (relation type not given).
- I6G21_02885 [bglF]/I6G21_05285 [bglF] is linked to Arbutin 6-phosphate/Salicin 6-phosphate (relation type not given).
- I6G21_01495 [scrA] is linked to Sucrose 6-phosphate (relation type not given).
- I6G21_04320 [crr] is linked to Arbutin 6-phosphate/Salicin 6-phosphate/6-Phospho-beta-D-glucosyl-(1,4)-D-glucose (relation type not given).
- I6G21_04320 [crr] is linked to N-Acetylmuramic acid 6-phosphate (relation type not given).
- I6G21_04320 [crr] is linked to alpha,alpha'-Trehalose 6-phosphate (relation type not given).
- The complex of I6G21_04595 [ulaA] + I6G21_04600 [ulaC] is linked to L-Ascorbate 6-phosphate (relation type not given).
- I6G21_06100 [ptsH] activates I6G21_06090 [fruA] by phosphorylation.
- D-Glucose is linked to I6G21_04320 [crr] (relation type not given).
- D-Mannose is linked to the complex of manZ + I6G21_04410 [manY] + I6G21_04415 [manX] (relation type not given).
- I6G21_06080 [fruK] is linked to beta-D-Fructose 1,6-bisphosphate (relation type not given).
- Maltose/D-Glucose is linked to I6G21_04320 [crr] (relation type not given).
- Sucrose is linked to I6G21_01495 [scrA] (relation type not given).
- Arbutin/Salicin is linked to I6G21_02885 [bglF]/I6G21_05285 [bglF] (relation type not given).
- Arbutin/Salicin/Cellobiose is linked to I6G21_04320 [crr] (relation type not given).
- alpha,alpha-Trehalose is linked to I6G21_04320 [crr] (relation type not given).
- N-Acetylmuramate is linked to I6G21_04320 [crr] (relation type not given).
- Ascorbate is linked to the complex of I6G21_04595 [ulaA] + I6G21_04600 [ulaC] (relation type not given).

Genes
- ptsP (I6G21_06095): phosphoenolpyruvate--protein phosphotransferase [K08483; EC 2.7.3.9]
- I6G21_06100: HPr family phosphocarrier protein [K02784]
- I6G21_04320: PTS glucose transporter subunit IIA [K02777; EC 2.7.1.-]
- I6G21_01495: PTS transporter subunit EIIC [K02810; EC 2.7.1.211]
- I6G21_02885: PTS glucose transporter subunit IIA [K02757; EC 2.7.1.-]
- I6G21_05285: PTS glucose transporter subunit IIA [K02757; EC 2.7.1.-]
- I6G21_04415: PTS sugar transporter subunit IIB [K02794; EC 2.7.1.191]
- I6G21_04410: PTS mannose/fructose/sorbose transporter subunit IIC [K02795]
- manZ (I6G21_04405): PTS mannose transporter subunit IID [K02796]
- I6G21_04600: PTS sugar transporter subunit IIA [K02821; EC 2.7.1.194]
- I6G21_04595: PTS ascorbate transporter subunit IIC [K03475]
- I6G21_06090: PTS sugar transporter subunit IIA [K02770; EC 2.7.1.202]
- I6G21_06080: 1-phosphofructokinase family hexose kinase [K00882; EC 2.7.1.56]
